Protein biosynthesis > ribosome biogenesis > rRNA biosynthesis > post-transcriptional rRNA modification > pseudouridylation > H/ACA small nucleolar ribonucleoprotein (snoRNP) rRNA pseudouridylation complex > core component Nop10
Trochodendron aralioides, MapMan bin assignment (PLAZA 5.0)

Identifier: 17.1.1.2.2.1.3
Parent bin: Protein biosynthesis > ribosome biogenesis > rRNA biosynthesis > post-transcriptional rRNA modification > pseudouridylation > H/ACA small nucleolar ribonucleoprotein (snoRNP) rRNA pseudouridylation complex

Genes assigned to this bin (1):
- TAR633G0770
